Polyketide sugar unit biosynthesis - Ectopseudomonas oleovorans
KEGG pathway ppse00523
Organism: Ectopseudomonas oleovorans (Prokaryotes > Bacteria > other Gammaproteobacteria > Ectopseudomonas)
The steps and any description are KEGG's general ones. This genome's genes are matched to them by orthology.
Class: Metabolism > Metabolism of terpenoids and polyketides

## dTDP-L-Rha biosynthesis, Glc-1P => dTDP-L-Rha (module M00793, complete in this genome)
(1) D-Glucose 1-phosphate => dTDP-glucose. dTTP + D-Glucose 1-phosphate <=> Diphosphate + dTDP-glucose (R02328, EC 2.7.7.24). Catalysed by glucose-1-phosphate thymidylyltransferase: rfbA (BN5_4136).
(2) dTDP-glucose => dTDP-4-oxo-6-deoxy-D-glucose. dTDP-glucose <=> dTDP-4-oxo-6-deoxy-D-glucose + H2O (R06513, EC 4.2.1.46). Catalysed by dTDP-glucose 4,6-dehydratase: rffG (BN5_4135).
(3) dTDP-4-oxo-6-deoxy-D-glucose <=> dTDP-4-dehydro-beta-L-rhamnose (R06514, EC 5.1.3.13). Catalysed by dTDP-4-dehydrorhamnose 3,5-epimerase: rfbC (BN5_4137).
(4) dTDP-4-dehydro-beta-L-rhamnose => dTDP-L-rhamnose. dTDP-L-rhamnose + NADP+ <=> dTDP-4-dehydro-beta-L-rhamnose + NADPH + H+ (R02777, EC 1.1.1.133). Catalysed by dTDP-4-dehydrorhamnose reductase: BN5_3664, rfbD (BN5_4138).

## Modules complete in this genome
  dTDP-L-Rha biosynthesis, Glc-1P => dTDP-L-Rha (M00793)
